Carotenoid biosynthesis - Oxynema acuminatum
KEGG pathway oac00906
Organism: Oxynema acuminatum (Prokaryotes > Bacteria > Cyanobacteriota > Oxynema)
Derived from the reference map by orthology, which does not show that the pathway is active here.
Class: Metabolism > Metabolism of terpenoids and polyketides

Lycopene biosynthesis, geranylgeranyl-PP => lycopene (module M00097, complete in this genome):
Step 1: Geranylgeranyl diphosphate => Prephytoene diphosphate. 2 Geranylgeranyl diphosphate <=> Diphosphate + Prephytoene diphosphate (R02065, EC 2.5.1.32). Catalysed by 15-cis-phytoene synthase: Oscil6304_1227.
Step 2: Prephytoene diphosphate => 15-cis-Phytoene. Prephytoene diphosphate <=> Diphosphate + 15-cis-Phytoene (R04218, EC 2.5.1.32). Catalysed by 15-cis-phytoene synthase: Oscil6304_1227.
Step 3: 15-cis-Phytoene => 15,9'-dicis-Phytofluene. 15-cis-Phytoene + Plastoquinone <=> 15,9'-dicis-Phytofluene + Plastoquinol (R09653, EC 1.3.5.5). Catalysed by 15-cis-phytoene desaturase: Oscil6304_1226.
Step 4: 15,9'-dicis-Phytofluene => 9,15,9'-tricis-zeta-Carotene. 15,9'-dicis-Phytofluene + Plastoquinone <=> 9,15,9'-tricis-zeta-Carotene + Plastoquinol (R09654, EC 1.3.5.5). Catalysed by 15-cis-phytoene desaturase: Oscil6304_1226.
Step 5: 9,15,9'-tricis-zeta-Carotene <=> 9,9'-dicis-zeta-Carotene (R09655, EC 5.2.1.12). Catalysed by zeta-carotene isomerase: Oscil6304_4207.
Step 6: 9,9'-dicis-zeta-Carotene => 7,9,9'-tricis-Neurosporene. 9,9'-dicis-zeta-Carotene + Quinone <=> 7,9,9'-tricis-Neurosporene + Hydroquinone (R09656, EC 1.3.5.6). Catalysed by zeta-carotene desaturase: Oscil6304_0259.
Step 7: 7,9,9'-tricis-Neurosporene => 7,9,7',9'-tetracis-Lycopene. 7,9,9'-tricis-Neurosporene + Quinone <=> 7,9,7',9'-tetracis-Lycopene + Hydroquinone (R09658, EC 1.3.5.6). Catalysed by zeta-carotene desaturase: Oscil6304_0259.
Step 8: 7,9,7',9'-tetracis-Lycopene <=> Lycopene (R07512, EC 5.2.1.13). Catalysed by prolycopene isomerase: Oscil6304_3606.
Step 9: From the product of step 2: 15-cis-Phytoene => all-trans-Phytofluene. Reaction R09692. No gene is listed for this step.
Step 10: all-trans-Phytofluene => all-trans-zeta-Carotene. all-trans-Phytofluene + Acceptor <=> all-trans-zeta-Carotene + Reduced acceptor (R04787, EC 1.3.5.5). Catalysed by 15-cis-phytoene desaturase: Oscil6304_1226.
Step 11: all-trans-zeta-Carotene => all-trans-Neurosporene. all-trans-zeta-Carotene + Reduced acceptor + Oxygen <=> all-trans-Neurosporene + 2 H2O + Acceptor (R04798, EC 1.3.5.6). Catalysed by zeta-carotene desaturase: Oscil6304_0259.
Step 12: all-trans-Neurosporene => Lycopene. all-trans-Neurosporene + Reduced acceptor + Oxygen <=> Lycopene + Acceptor + 2 H2O (R04800, EC 1.3.5.6). Catalysed by zeta-carotene desaturase: Oscil6304_0259.

Zeaxanthin biosynthesis, lycopene => beta-carotene => zeaxanthin (module M01045, complete in this genome):
Step 1: Lycopene <=> gamma-Carotene (R05341, EC 5.5.1.19). Catalysed by lycopene cyclase CruA: Oscil6304_3788; lycopene cyclase CruP: Oscil6304_3038.
Step 2: gamma-Carotene <=> beta-Carotene (R03824, EC 5.5.1.19). Catalysed by lycopene cyclase CruA: Oscil6304_3788; lycopene cyclase CruP: Oscil6304_3038.
Step 3: beta-Carotene => beta-Cryptoxanthin. beta-Carotene + 2 Reduced ferredoxin + H+ + Oxygen <=> beta-Cryptoxanthin + 2 Oxidized ferredoxin + H2O (R07558, EC 1.14.13.-). Catalysed by beta-carotene hydroxylase: Oscil6304_1569.
Step 4: beta-Cryptoxanthin => Zeaxanthin. beta-Cryptoxanthin + 2 Reduced ferredoxin + H+ + Oxygen <=> Zeaxanthin + 2 Oxidized ferredoxin + H2O (R07559, EC 1.14.13.-). Catalysed by beta-carotene hydroxylase: Oscil6304_1569.

Further reactions:
Prephytoene diphosphate => 15-cis-Phytoene. Prephytoene diphosphate <=> all-trans-Phytoene + Diphosphate (R07270, EC 2.5.1.32). Catalysed by 15-cis-phytoene synthase: Oscil6304_1227.
15-cis-Phytoene => all-trans-Phytofluene. all-trans-Phytoene + Acceptor <=> all-trans-Phytofluene + Reduced acceptor (R04786, EC 1.3.5.5). Catalysed by 15-cis-phytoene desaturase: Oscil6304_1226.
(2'S)-Deoxymyxol 2'-alpha-L-fucoside <=> (3R,2'S)-Myxol 2'-alpha-L-fucoside (R07556, EC 1.14.13.-). Catalysed by beta-carotene hydroxylase: Oscil6304_1569.
(2'S)-Deoxymyxol 2'-(2,4-di-O-methyl-alpha-L-fucoside) <=> (3R,2'S)-Myxol 2'-(2,4-di-O-methyl-alpha-L-fucoside) (R07554, EC 1.14.13.-). Catalysed by beta-carotene hydroxylase: Oscil6304_1569.
beta-Carotene <=> Echinenone (R12179). Catalysed by beta-carotene ketolase (CrtO type): Oscil6304_3217.
Echinenone => 3'-Hydroxyechinenone. Echinenone + 2 Reduced ferredoxin + H+ + Oxygen <=> 3'-Hydroxyechinenone + 2 Oxidized ferredoxin + H2O (R07561, EC 1.14.13.-). Catalysed by beta-carotene hydroxylase: Oscil6304_1569.
Echinenone <=> Canthaxanthin (R12180). Catalysed by beta-carotene ketolase (CrtO type): Oscil6304_3217.

Modules complete in this genome:
Lycopene biosynthesis, geranylgeranyl-PP => lycopene (M00097)
Zeaxanthin biosynthesis, lycopene => beta-carotene => zeaxanthin (M01045)
